Proline biosynthesis in Verrucomicrobium spinosum DSM 4136 JCM 18804

Genome GCF_000172155.1 (Verrucomicrobiota); 3 of 4 orthologous groups present.

- ProB, Glutamate 5-kinase (COG0263; EC 2.7.2.11): VSP_RS37020 (WP_009963725.1, 260 aa)
- ProA, Gamma-glutamyl phosphate reductase (COG0014; EC 1.2.1.41): VSP_RS23330 (WP_009963726.1, 422 aa)
- ProC, Pyrroline-5-carboxylate reductase (COG0345; EC 1.5.1.2): VSP_RS05490 (WP_029190205.1, 267 aa)
Not found in this genome: OCDMu (COG2423)
